Organism: Larimichthys crocea. Proteins placed by automatic annotation (unreviewed entries).

Sub-pathway: S-adenosylmethioninamine from S-adenosyl-L-methionine
Step 1 of 1: adenosylmethionine decarboxylase (EC 4.1.1.50). Genes: D5F01_LYC15140 (A0A6G0I7H2)
  S-adenosyl-L-methionine + H(+) = S-adenosyl 3-(methylsulfanyl)propylamine + CO2 [RHEA:15981]

Pathway: S-adenosylmethioninamine biosynthesis (amine and polyamine biosynthesis) in Larimichthys crocea.
